Galactose metabolism in Glareola pratincola

Class: Carbohydrate metabolism. Proteins placed by automatic annotation (unreviewed entries).

Member: aldose 1-epimerase (EC 5.1.3.3). Genes: Galm (GLAPRA_R12665, A0A7L4MHF7)
  alpha-D-glucose = beta-D-glucose [RHEA:10264]
  alpha-D-galactose = beta-D-galactose [RHEA:28675]
Member: UDP-glucose--hexose-1-phosphate uridylyltransferase (EC 2.7.7.12). Genes: Galt (GLAPRA_R01207, A0A7L4M5P1)
  alpha-D-galactose 1-phosphate + UDP-alpha-D-glucose = alpha-D-glucose 1-phosphate + UDP-alpha-D-galactose [RHEA:13989]
Member: UDP-glucose 4-epimerase (EC 5.1.3.2); UDP-N-acetylglucosamine 4-epimerase (EC 5.1.3.7). Genes: Gale (GLAPRA_R06242, A0A7L4MKN1)
  UDP-alpha-D-glucose = UDP-alpha-D-galactose [RHEA:22168]
  UDP-N-acetyl-alpha-D-glucosamine = UDP-N-acetyl-alpha-D-galactosamine [RHEA:20517]
